Organism: Yoonia vestfoldensis SMR4r, genome GCF_002158905.1 (Alphaproteobacteria); 4 of 7 orthologous groups of one pathway present.

- Dcd, dCTP deaminase (COG0717; EC 3.5.4.13): LOKVESSMR4R_RS08175 (WP_204248744.1, 360 aa)
  dCTP + H2O + H(+) = dUTP + NH4(+)
- Dut, dUTP pyrophosphatase (dUTPase) (COG0756; EC 3.6.1.23): LOKVESSMR4R_RS13700 (WP_087209403.1, 148 aa)
  dUTP + H2O = dUMP + diphosphate + H(+)
- ThyX, Thymidylate synthase, FAD-dependent (COG1351; EC 2.1.1.148): LOKVESSMR4R_RS04385 (WP_087206473.1, 301 aa)
  dUMP + (6R)-5,10-methylene-5,6,7,8-tetrahydrofolate + NADPH + H(+) = dTMP + (6S)-5,6,7,8-tetrahydrofolate + NADP(+)
- Tmk, Thymidylate kinase (COG0125; EC 2.7.4.9): LOKVESSMR4R_RS09625 (WP_087207893.1, 202 aa)
  dTMP + ATP = dTDP + ADP
Not found in this genome: NrdD (COG1328), Dut2 (COG4508), ThyA (COG0207)

Pathway or system: Thymidylate biosynthesis.
